Nucleotide metabolism > purines > GMP biosynthesis
Aquilegia oxysepala, MapMan bin assignment (PLAZA 5.0)

Identifier: 6.1.2
Parent bin: Nucleotide metabolism > purines
Child terms with annotated genes: Nucleotide metabolism > purines > GMP biosynthesis > AMP deaminase activities (4); Nucleotide metabolism > purines > GMP biosynthesis > IMP dehydrogenase (IMPDH) (1); Nucleotide metabolism > purines > GMP biosynthesis > GMP synthetase (GMPS) (2)

Nucleotide metabolism > purines > GMP biosynthesis > AMP deaminase activities (4):
Aqoxy2G00848, Aqoxy4G02500, Aqoxy1G03635, Aqoxy3G03243

Nucleotide metabolism > purines > GMP biosynthesis > IMP dehydrogenase (IMPDH) (1):
Aqoxy2G00246

Nucleotide metabolism > purines > GMP biosynthesis > GMP synthetase (GMPS) (2):
Aqoxy2G03117, Aqoxy7G00313
